Pantothenate and CoA biosynthesis - Neisseria animaloris
KEGG pathway nani00770
Organism: Neisseria animaloris (Prokaryotes > Bacteria > Betaproteobacteria > Neisseria)
Genes are placed on KEGG's reference pathway by orthology. The organism may not use every step.
Class: Metabolism > Metabolism of cofactors and vitamins

Coenzyme A biosynthesis, pantothenate => CoA (module M00120, complete in this genome):
(1) Pantothenate => D-4'-Phosphopantothenate. ATP + Pantothenate <=> ADP + D-4'-Phosphopantothenate (R03018, EC 2.7.1.33). Catalysed by biotin---[acetyl-CoA-carboxylase] ligase / type III pantothenate kinase: birA (NCTC12227_00087).
(2) D-4'-Phosphopantothenate => (R)-4'-Phosphopantothenoyl-L-cysteine. CTP + D-4'-Phosphopantothenate + L-Cysteine <=> CMP + Diphosphate + (R)-4'-Phosphopantothenoyl-L-cysteine (R04231, EC 6.3.2.5). Catalysed by phosphopantothenoylcysteine decarboxylase / phosphopantothenate---cysteine ligase: coaBC (NCTC12227_01178).
(3) (R)-4'-Phosphopantothenoyl-L-cysteine => Pantetheine 4'-phosphate. (R)-4'-Phosphopantothenoyl-L-cysteine <=> Pantetheine 4'-phosphate + CO2 (R03269, EC 4.1.1.36). Catalysed by phosphopantothenoylcysteine decarboxylase / phosphopantothenate---cysteine ligase: coaBC.
(4) Pantetheine 4'-phosphate <=> Dephospho-CoA. ATP + Pantetheine 4'-phosphate <=> Diphosphate + Dephospho-CoA (R03035, EC 2.7.7.3). Catalysed by pantetheine-phosphate adenylyltransferase: coaD (NCTC12227_01452).
(5) Dephospho-CoA => CoA. ATP + Dephospho-CoA <=> ADP + CoA (R00130, EC 2.7.1.24). Catalysed by dephospho-CoA kinase: coaE (NCTC12227_01624).

Pantothenate biosynthesis, valine/L-aspartate => pantothenate (module M00119, partly present):
(1) L-Valine <=> 3-Methyl-2-oxobutanoic acid. L-Valine + 2-Oxoglutarate <=> 3-Methyl-2-oxobutanoic acid + L-Glutamate (R01214, EC 2.6.1.42). Catalysed by branched-chain amino acid aminotransferase: ilvE (NCTC12227_01300).
(2) 3-Methyl-2-oxobutanoic acid => 2-Dehydropantoate. 5,10-Methylenetetrahydrofolate + 3-Methyl-2-oxobutanoic acid + H2O <=> Tetrahydrofolate + 2-Dehydropantoate (R01226, EC 2.1.2.11). Catalysed by 3-methyl-2-oxobutanoate hydroxymethyltransferase: panB (NCTC12227_00591).
(3) 2-Dehydropantoate <=> (R)-Pantoate. Reaction R02472. No gene is listed for this step.
(4) New starting compound: L-Aspartate => beta-Alanine. L-Aspartate <=> beta-Alanine + CO2 (R00489, EC 4.1.1.11). Catalysed by aspartate 1-decarboxylase: panD (NCTC12227_00815).
(5) (R)-Pantoate + beta-Alanine => Pantothenate. ATP + (R)-Pantoate + beta-Alanine <=> AMP + Diphosphate + Pantothenate (R02473, EC 6.3.2.1). Catalysed by pantoate--beta-alanine ligase: panC (NCTC12227_00590).

Further reactions:
  3-Aminopropanal => beta-Alanine. 3-Aminopropanal + NAD+ + H2O <=> beta-Alanine + NADH + H+ (R00904, EC 1.2.1.3). Catalysed by aldehyde dehydrogenase (NAD+): aldA_1 (NCTC12227_01222).
  CoA + Apo-[acyl-carrier protein] => Acyl-carrier protein + Adenosine 3',5'-bisphosphate. CoA + Apo-[acyl-carrier protein] <=> Adenosine 3',5'-bisphosphate + Acyl-carrier protein (R01625, EC 2.7.8.7, 2.7.8.-). Catalysed by holo-[acyl-carrier protein] synthase: acpS (NCTC12227_01323); 4'-phosphopantetheinyl transferase: NCTC12227_00588.
  Pyruvate => (S)-2-Acetolactate. (S)-2-Acetolactate + CO2 <=> 2 Pyruvate (R00226, EC 2.2.1.6). Catalysed by acetolactate synthase I/II/III large subunit: ilvI (NCTC12227_01524); acetolactate synthase I/III small subunit: ilvH (NCTC12227_01525).
  (S)-2-Acetolactate => (R)-2,3-Dihydroxy-3-methylbutanoate. (R)-2,3-Dihydroxy-3-methylbutanoate + NADP+ <=> (S)-2-Acetolactate + NADPH + H+ (R04439, EC 1.1.1.86). Catalysed by ketol-acid reductoisomerase: ilvC (NCTC12227_01527).
  (R)-2,3-Dihydroxy-3-methylbutanoate => 3-Methyl-2-oxobutanoic acid. (R)-2,3-Dihydroxy-3-methylbutanoate <=> 3-Methyl-2-oxobutanoic acid + H2O (R04441, EC 4.2.1.9). Catalysed by dihydroxy-acid dehydratase: ilvD_2 (NCTC12227_00982).
  Pantetheine => Pantetheine 4'-phosphate. ATP + Pantetheine <=> ADP + Pantetheine 4'-phosphate (R02971, EC 2.7.1.33). Catalysed by biotin---[acetyl-CoA-carboxylase] ligase / type III pantothenate kinase: birA.
  N-((R)-Pantothenoyl)-L-cysteine => (R)-4'-Phosphopantothenoyl-L-cysteine. ATP + N-((R)-Pantothenoyl)-L-cysteine <=> ADP + (R)-4'-Phosphopantothenoyl-L-cysteine (R04391, EC 2.7.1.33). Catalysed by biotin---[acetyl-CoA-carboxylase] ligase / type III pantothenate kinase: birA.

Modules complete in this genome:
  Valine/isoleucine biosynthesis, pyruvate => valine / 2-oxobutanoate => isoleucine (M00019)
  Coenzyme A biosynthesis, pantothenate => CoA (M00120)
